MapMan bin: DNA damage response > homologous recombination repair (HR) > BRCA1-BARD1 DNA-damage response heterodimer > component BRCA1/BARD1
Species: Elaeis guineensis
Database: MapMan bin assignment (PLAZA 5.0)
Identifier: 14.3.1.1
Parent bin: DNA damage response > homologous recombination repair (HR) > BRCA1-BARD1 DNA-damage response heterodimer

Genes assigned to this bin (4):
- p5.00_sc00396_p0005
- p5.00_sc00083_p0079
- p5.00_sc00161_p0002
- p5.00_sc00065_p0036
